One subsystem of EMBL GEMs Mycobacterium cosmeticum DSM 44829, a genome-scale metabolic model of Mycobacterium cosmeticum DSM 44829: 14 reactions and 18 genes.
The model file names no subsystems; reactions are grouped by the subsystem or pathway that their identifiers have in BiGG, VMH, KEGG or MetaCyc, so a group may be only a fragment of its pathway.

reaction | equation | compartment | EC | gene rule | PMID
Aspartate kinase | L-Aspartate + ATP <=> 4-Phospho-L-aspartate + ADP | cytosol | 2.7.2.4 | WP_024454649.1 | -
Aspartate-semialdehyde dehydrogenase | L-Aspartate 4-semialdehyde + NADP+ + Phosphate <=> 4-Phospho-L-aspartate + H+ + NADPH | cytosol | 1.2.1.11 | WP_024454648.1 | -
L-allo-threonine dehydrogenase | L-Allo-threonine + NADP+ <=> L-2-Amino-3-oxobutanoate + H+ + NADPH | cytosol | 1.1.1.381 | WP_036401275.1 | -
Homoserine dehydrogenase (NADPH) | L-Homoserine + NADP+ <=> L-Aspartate 4-semialdehyde + H+ + NADPH | cytosol | 1.1.1.3 | WP_036395863.1 | -
Dihydrodipicolinate synthase | L-Aspartate 4-semialdehyde + Pyruvate => 2,3-Dihydrodipicolinate + H+ + 2 H2O | cytosol | - | WP_036396924.1 or WP_036400893.1 or WP_036403139.1 | -
Dihydrodipicolinate reductase (NADPH) | 2,3-Dihydrodipicolinate + H+ + NADPH => NADP+ + 2,3,4,5-Tetrahydrodipicolinate | cytosol | 1.3.1.26 | WP_036397045.1 or WP_036403101.1 | -
Tetrahydrodipicolinate succinylase | H2O + Succinyl-CoA + 2,3,4,5-Tetrahydrodipicolinate => CoA + N-Succinyl-2-L-amino-6-oxoheptanedioate | cytosol | 2.3.1.117 | WP_036396863.1 | -
Succinyldiaminopimelate transaminase | 2-Oxoglutarate + N-Succinyl-LL-2,6-diaminoheptanedioate <=> L-Glutamate + N-Succinyl-2-L-amino-6-oxoheptanedioate | cytosol | 2.6.1.17 | WP_036397406.1 or WP_036402735.1 | -
Homoserine kinase | ATP + L-Homoserine => ADP + H+ + O-Phospho-L-homoserine | cytosol | 2.7.1.39 | WP_036395860.1 | -
Threonine synthase | H2O + O-Phospho-L-homoserine => Phosphate + L-Threonine | cytosol | 4.2.3.1 | WP_036395861.1 | -
Succinyl-diaminopimelate desuccinylase | H2O + N-Succinyl-LL-2,6-diaminoheptanedioate => LL-2,6-Diaminoheptanedioate + Succinate | cytosol | 3.5.1.18 | WP_036396862.1 | -
Diaminopimelate epimerase | LL-2,6-Diaminoheptanedioate <=> Meso-2,6-Diaminoheptanedioate | cytosol | 5.1.1.7 | WP_024449740.1 | -
Diaminopimelate decarboxylase | Meso-2,6-Diaminoheptanedioate + H+ => CO2 + L-Lysine | cytosol | 4.1.1.20 | WP_036395864.1 | -
Lysine decarboxylase | H+ + L-Lysine => 1,5-Diaminopentane + CO2 | cytosol | 4.1.1.18 | WP_036403822.1 | -

Genes: WP_024454648.1, WP_024454649.1, WP_036401275.1, WP_036395864.1, WP_024449740.1, WP_036397045.1, WP_036403101.1, WP_036396924.1, WP_036400893.1, WP_036403139.1, WP_036395863.1, WP_036395860.1, WP_036403822.1, WP_036396862.1, WP_036397406.1, WP_036402735.1, WP_036396863.1, WP_036395861.1

Subsystem: Threonine and Lysine Metabolism